Murein Biosynthesis in Nocardia mexicana NBRC 108244
Subsystem of EMBL GEMs Nocardia mexicana NBRC 108244, a genome-scale metabolic model of Nocardia mexicana NBRC 108244. It holds 6 reactions and 5 genes.
The model file names no subsystems; reactions are grouped by the subsystem or pathway that their identifiers have in BiGG, VMH, KEGG or MetaCyc, so a group may be only a fragment of its pathway.

1. Murein polymerizing transglycosylase
   2 Undecaprenyl-diphospho-N-acetylmuramoyl-(N-acetylglucosamine)-L-ala-D-glu-meso-2,6-diaminopimeloyl-D-ala-D-ala [cytosol] => 2 H+ [cytosol] + 2 Undecaprenyl diphosphate [cytosol] + Two linked disacharide pentapeptide murein units (uncrosslinked, middle of chain) [periplasm]
   Genes: WP_068026287.1

2. Murein crosslinking transpeptidase 1A:(A2pm->D-ala) (periplasm)
   Two linked disacharide pentapeptide murein units (uncrosslinked, middle of chain) => D-Alanine + Two disacharide linked murein units, pentapeptide crosslinked tetrapeptide (A2pm->D-ala) (middle of chain)  (periplasm)
   Genes: WP_068013534.1 or WP_068018184.1 or WP_068025557.1

3. Murein D,D-carboxypeptidase (murein5px4p) (periplasm), EC 3.4.16.4
   H2O + Two disacharide linked murein units, pentapeptide crosslinked tetrapeptide (A2pm->D-ala) (middle of chain) => D-Alanine + Two disacharide linked murein units, tetrapeptide corsslinked tetrapeptide (A2pm->D-ala) (middle of chain)  (periplasm)
   Genes: WP_084519845.1

4. Murein D,D-carboxypeptidase (murein5p5p) (periplasm), EC 3.4.16.4
   H2O + Two linked disacharide pentapeptide murein units (uncrosslinked, middle of chain) => D-Alanine + Two linked disacharide pentapeptide and tetrapeptide murein units (uncrosslinked, middle of chain)  (periplasm)
   Genes: WP_084519845.1

5. Murein D,D-carboxypeptidase (murein5p4p) (periplasm), EC 3.4.16.4
   H2O + Two linked disacharide pentapeptide and tetrapeptide murein units (uncrosslinked, middle of chain) => D-Alanine + Two linked disacharide tetrapeptide murein units (uncrosslinked, middle of chain)  (periplasm)
   Genes: WP_084519845.1

6. Murein L,D-carboxypeptidase (murein4p4p) (periplasm), EC 3.4.17.13
   H2O + Two linked disacharide tetrapeptide murein units (uncrosslinked, middle of chain) => D-Alanine + Two linked disacharide tetrapeptide and tripeptide murein units (uncrosslinked, middle of chain)  (periplasm)